L-phenylalanine degradation in Zymoseptoria brevis

Class: Amino-acid degradation. Proteins placed by automatic annotation (unreviewed entries).

Sub-pathway: acetoacetate and fumarate from L-phenylalanine
Step 6 of 6: fumarylacetoacetase (EC 3.7.1.2). Genes: TI39_contig4109g00002 (A0A0F4GDK4)
  4-fumarylacetoacetate + H2O = acetoacetate + fumarate + H(+) [RHEA:10244]

Not placed at a step:
Other members. Genes: TI39_contig4109g00003 (A0A0F4GDL7), TI39_contig357g00005 (A0A0F4GTF4)
